Pathway: N-Glycan biosynthesis - Gallus gallus (chicken)
KEGG pathway gga00510
Organism: Gallus gallus (chicken) (Eukaryotes > Animals > Birds > Galliformes)
Derived from the reference map by orthology, which does not show that the pathway is active here.
Class: Metabolism > Glycan biosynthesis and metabolism

N-glycans or asparagine-linked glycans are major constituents of glycoproteins in eukaryotes. N-glycans are covalently attached to asparagine with the consensus sequence of Asn-X-Ser/Thr by an N-glycosidic bond, GlcNAc b1- Asn. Biosynthesis of N-glycans begins on the cytoplasmic face of the ER membrane with the transferase reaction of UDP-GlcNAc and the lipid-like precursor P-Dol (dolichol phosphate) to generate GlcNAc a1- PP-Dol. After sequential addition of monosaccharides by ALG glycosyltransferases, the N-glycan precursor is attached by the OST (oligosaccharyltransferase) complex to the polypeptide chain that is being synthesized and translocated through the ER membrane. The protein-bound N-glycan precursor is subsequently trimmed, extended, and modified in the ER and Golgi by a complex series of reactions catalyzed by membrane-bound glycosidases and glycosyltransferases. N-glycans thus synthesized are classified into three types: high-mannose type, complex type, and hybrid type. Defects in N-glycan biosynthesis lead to a variety of human diseases known as congenital disorders of glycosylation.

N-glycan precursor biosynthesis (module M00055, complete in this genome):
1. Dolichyl phosphate => N-Acetyl-D-glucosaminyldiphosphodolichol. UDP-N-acetyl-alpha-D-glucosamine + Dolichyl phosphate <=> UMP + N-Acetyl-D-glucosaminyldiphosphodolichol (R05969, EC 2.7.8.15). Catalysed by UDP-N-acetylglucosamine--dolichyl-phosphate N-acetylglucosaminephosphotransferase: DPAGT1 (419699).
2. N-Acetyl-D-glucosaminyldiphosphodolichol => N,N'-Chitobiosyldiphosphodolichol. UDP-N-acetyl-D-glucosamine + N-Acetyl-D-glucosaminyldiphosphodolichol <=> UDP + N,N'-Chitobiosyldiphosphodolichol (R05970, EC 2.4.1.141). Catalysed by beta-1,4-N-acetylglucosaminyltransferase: ALG13 (422339); beta-1,4-N-acetylglucosaminyltransferase: ALG14 (424484).
3. N,N'-Chitobiosyldiphosphodolichol => (GlcNAc)2 (Man)1 (PP-Dol)1. GDP-D-mannose + N,N'-Chitobiosyldiphosphodolichol <=> GDP + G00003 (R05972, EC 2.4.1.142). Catalysed by beta-1,4-mannosyltransferase: ALG1 (416393).
4. (GlcNAc)2 (Man)1 (PP-Dol)1 => (GlcNAc)2 (Man)2 (PP-Dol)1. GDP-D-mannose + G00003 <=> GDP + G00004 (R05973, EC 2.4.1.132). Catalysed by alpha-1,3/alpha-1,6-mannosyltransferase: ALG2 (420998).
5. (GlcNAc)2 (Man)2 (PP-Dol)1 => (GlcNAc)2 (Man)3 (PP-Dol)1. GDP-D-mannose + G00004 <=> GDP + G00005 (R06238, EC 2.4.1.257). Catalysed by alpha-1,3/alpha-1,6-mannosyltransferase: ALG2.
6. (GlcNAc)2 (Man)3 (PP-Dol)1 => (GlcNAc)2 (Man)4 (PP-Dol)1. G00005 + GDP-D-mannose <=> G10526 + GDP (R06127, EC 2.4.1.131). Catalysed by alpha-1,2-mannosyltransferase: ALG11 (418880).
7. (GlcNAc)2 (Man)4 (PP-Dol)1 => (GlcNAc)2 (Man)5 (PP-Dol)1. G10526 + GDP-D-mannose <=> G00006 + GDP (R06128, EC 2.4.1.131). Catalysed by alpha-1,2-mannosyltransferase: ALG11.
8. (GlcNAc)2 (Man)5 (PP-Dol)1 => (GlcNAc)2 (Man)6 (PP-Dol)1. Dolichyl phosphate D-mannose + G00006 <=> Dolichyl phosphate + G10595 (R06258, EC 2.4.1.258). Catalysed by alpha-1,3-mannosyltransferase: ALG3 (424952).
9. (GlcNAc)2 (Man)6 (PP-Dol)1 => (GlcNAc)2 (Man)7 (PP-Dol)1. Dolichyl phosphate D-mannose + G10595 <=> Dolichyl phosphate + G10596 (R06259, EC 2.4.1.259). Catalysed by alpha-1,2-mannosyltransferase: ALG9 (428255).
10. (GlcNAc)2 (Man)7 (PP-Dol)1 => (GlcNAc)2 (Man)8 (PP-Dol)1. Dolichyl phosphate D-mannose + G10596 <=> Dolichyl phosphate + G10597 (R06260, EC 2.4.1.260). Catalysed by alpha-1,6-mannosyltransferase: ALG12 (417733).
11. (GlcNAc)2 (Man)8 (PP-Dol)1 => (GlcNAc)2 (Man)9 (PP-Dol)1. Dolichyl phosphate D-mannose + G10597 <=> Dolichyl phosphate + G00007 (R06261, EC 2.4.1.261). Catalysed by alpha-1,2-mannosyltransferase: ALG9.
12. From the substrate of step 1: Dolichyl phosphate => Dolichyl beta-D-glucosyl phosphate. UDP-glucose + Dolichyl phosphate <=> UDP + Dolichyl beta-D-glucosyl phosphate (R01005, EC 2.4.1.117). Catalysed by dolichyl-phosphate beta-glucosyltransferase: ALG5 (418898).
13. Dolichyl beta-D-glucosyl phosphate + (GlcNAc)2 (Man)9 (PP-Dol)1 => (Glc)1 (GlcNAc)2 (Man)9 (PP-Dol)1. Dolichyl D-glucosyl phosphate + G00007 <=> Dolichyl phosphate + G10598 (R06262, EC 2.4.1.267). Catalysed by alpha-1,3-glucosyltransferase: ALG6 (395078).
14. (Glc)1 (GlcNAc)2 (Man)9 (PP-Dol)1 => (Glc)2 (GlcNAc)2 (Man)9 (PP-Dol)1. Dolichyl D-glucosyl phosphate + G10598 <=> Dolichyl phosphate + G10599 (R06263, EC 2.4.1.265). Catalysed by alpha-1,3-glucosyltransferase: ALG8 (428097).
15. (Glc)2 (GlcNAc)2 (Man)9 (PP-Dol)1 => (Glc)3 (GlcNAc)2 (Man)9 (PP-Dol)1. Dolichyl D-glucosyl phosphate + G10599 <=> Dolichyl phosphate + G00008 (R06264, EC 2.4.1.256). Catalysed by alpha-1,2-glucosyltransferase: ALG10 (426734).

N-glycan biosynthesis, complex type (module M00075, complete in this genome):
1. (GlcNAc)3 (Man)5 (Asn)1 => (GlcNAc)3 (Man)3 (Asn)1. G00013 + 2 H2O <=> G00014 + 2 alpha-D-Mannose (R05984, EC 3.2.1.114). Catalysed by alpha-mannosidase II: MAN2A2 (415585), MAN2A1 (415611).
2. (GlcNAc)3 (Man)3 (Asn)1 => (GlcNAc)4 (Man)3 (Asn)1. UDP-N-acetyl-D-glucosamine + G00014 <=> UDP + G00015 (R05985, EC 2.4.1.143). Catalysed by alpha-1,6-mannosyl-glycoprotein beta-1,2-N-acetylglucosaminyltransferase: MGAT2 (428925).
3. (GlcNAc)4 (Man)3 (Asn)1 => (GlcNAc)5 (Man)3 (Asn)1. UDP-N-acetyl-D-glucosamine + G00015 <=> UDP + G00019 (R05986, EC 2.4.1.144). Catalysed by beta-1,4-mannosyl-glycoprotein beta-1,4-N-acetylglucosaminyltransferase: MGAT3 (418013).
4. From the product of step 2: (GlcNAc)4 (Man)3 (Asn)1 => (GlcNAc)5 (Man)3 (Asn)1. UDP-N-acetyl-D-glucosamine + G00015 <=> UDP + G00020 (R05987, EC 2.4.1.145). Catalysed by alpha-1,3-mannosylglycoprotein beta-1,4-N-acetylglucosaminyltransferase A/B: MGAT4A (418692), MGAT4B (416285), MGAT4D (422448).
5. (GlcNAc)5 (Man)3 (Asn)1 => (GlcNAc)6 (Man)3 (Asn)1. UDP-N-acetyl-D-glucosamine + G00020 <=> UDP + G00021 (R05991, EC 2.4.1.155). Catalysed by alpha-1,3(6)-mannosylglycoprotein beta-1,6-N-acetyl-glucosaminyltransferase: MGAT5 (424286); mannosyl alpha-1,6-glycoprotein beta-1,6-N-acetyl-glucosaminyltransferase, isozyme B: MGAT5B (427801).
6. (GlcNAc)6 (Man)3 (Asn)1 => (GlcNAc)7 (Man)3 (Asn)1. UDP-N-acetyl-D-glucosamine + G00021 <=> UDP + G00022 (R05992, EC 2.4.1.201). Catalysed by alpha-1,3-mannosylglycoprotein beta-1,4-N-acetylglucosaminyltransferase C: MGAT4C (427873).
7. From the product of step 2: (GlcNAc)4 (Man)3 (Asn)1 => Core fucose. GDP-L-fucose + G00015 <=> GDP + Core fucose (R05988, EC 2.4.1.68). Catalysed by glycoprotein 6-alpha-L-fucosyltransferase: FUT8 (423178).
8. Core fucose => (Gal)2 (GlcNAc)4 (LFuc)1 (Man)3 (Asn)1. 2 UDP-D-galactose + Core fucose <=> 2 UDP + G00017 (R05989, EC 2.4.1.38). Catalysed by beta-1,4-galactosyltransferase 1: B4GALT1 (396121); beta-1,4-galactosyltransferase 2: B4GALT2 (396122); beta-1,4-galactosyltransferase 3: B4GALTL (418342), B4GALT3 (107049101).
9. (Gal)2 (GlcNAc)4 (LFuc)1 (Man)3 (Asn)1 => DS 3. 2 CMP-N-acetylneuraminate + G00017 <=> 2 CMP + DS 3 (R05990, EC 2.4.3.1). Catalysed by beta-galactoside alpha-2,6-sialyltransferase (sialyltransferase 1): ST6GAL1 (396169).

N-glycan precursor trimming (module M00073, partly present):
1. (Glc)3 (GlcNAc)2 (Man)9 (Asn)1 => (Glc)2 (GlcNAc)2 (Man)9 (Asn)1. H2O + G00009 <=> beta-D-Glucose + G00171 (R05979, EC 3.2.1.106). Catalysed by mannosyl-oligosaccharide glucosidase: MOGS (107049491).
2. (Glc)2 (GlcNAc)2 (Man)9 (Asn)1 => (Glc)1 (GlcNAc)2 (Man)9 (Asn)1. Reaction R05980. No gene is listed for this step.
3. (Glc)1 (GlcNAc)2 (Man)9 (Asn)1 => (GlcNAc)2 (Man)9 (Asn)1. Reaction R05981. No gene is listed for this step.
4. (GlcNAc)2 (Man)9 (Asn)1 => (GlcNAc)2 (Man)8 (Asn)1. H2O + G00011 <=> D-Mannose + G10694 (R06722, EC 3.2.1.209). Catalysed by endoplasmic reticulum Man9GlcNAc2 1,2-alpha-mannosidase: MAN1B1 (417296).
5. (GlcNAc)2 (Man)8 (Asn)1 => (GlcNAc)2 (Man)5 (Asn)1. G10694 + 3 H2O <=> G00012 + 3 D-Mannose (R12479, EC 3.2.1.113). Catalysed by mannosyl-oligosaccharide alpha-1,2-mannosidase: MAN1B1, MAN1A1 (421726), MAN1C1 (419588), MAN1A2 (418265).

Further reactions:
  (Glc)3 (GlcNAc)2 (Man)9 (PP-Dol)1 + Protein asparagine => Dolichyl diphosphate + (Glc)3 (GlcNAc)2 (Man)9 (Asn)1. Protein asparagine + G00008 <=> Dolichyl diphosphate + G00009 (R05976, EC 2.4.99.18). Catalysed by dolichyl-diphosphooligosaccharide---protein glycosyltransferase: STT3B (428444), STT3A (100857165); dolichyl-diphosphooligosaccharide---protein glycosyltransferase subunit 1 (ribophorin I): RPN1 (416017); dolichyl-diphosphooligosaccharide---protein glycosyltransferase subunit 2 (ribophorin II): RPN2 (419177); dolichyl-diphosphooligosaccharide---protein glycosyltransferase subunit DAD1/OST2: DAD1 (395343); dolichyl-diphosphooligosaccharide---protein glycosyltransferase subunit 3/6: TUSC3 (422738); dolichyl-diphosphooligosaccharide---protein glycosyltransferase subunit DDOST/WBP1: DDOST (425542); dolichyl-diphosphooligosaccharide---protein glycosyltransferase subunit MAGT1/TUSC3: MAGT1 (422332), TUSC3 (422738); oligosaccharyltransferase complex subunit OSTC: OSTC (422525); transmembrane protein 258: TMEM258 (422964).
  Dolichol => Dolichyl phosphate. CTP + Dolichol <=> CDP + Dolichyl phosphate (R01018, EC 2.7.1.108). Catalysed by dolichol kinase: DOLK (417199).
  GDP-mannose + Dolichyl phosphate => Dolichyl phosphate D-mannose. GDP-mannose + Dolichyl phosphate <=> GDP + Dolichyl phosphate D-mannose (R01009, EC 2.4.1.83). Catalysed by dolichol-phosphate mannosyltransferase: DPM1 (419349); dolichol phosphate-mannose biosynthesis regulatory protein: DPM2 (771539).
  (GlcNAc)2 (Man)5 (Asn)1 => (GlcNAc)3 (Man)5 (Asn)1. UDP-N-acetyl-D-glucosamine + G00012 <=> UDP + G00013 (R05983, EC 2.4.1.101). Catalysed by alpha-1,3-mannosyl-glycoprotein beta-1,2-N-acetylglucosaminyltransferase: MGAT1 (112530444).
  Dolichyl diphosphate => Dolichyl phosphate. Dolichyl diphosphate + H2O <=> Dolichyl phosphate + Orthophosphate (R01004, EC 3.6.1.43). Catalysed by dolichyldiphosphatase: DOLPP1 (417196).
  Polyprenol => Dolichol. Dolichol + NADP+ <=> Polyprenol + NADPH + H+ (R12299, EC 1.3.1.94). Catalysed by 3-oxo-5-alpha-steroid 4-dehydrogenase 3 / polyprenol reductase: SRD5A3 (422750).
  ditrans,polycis-Polyprenal => Dolichal. Dolichal + NADP+ <=> ditrans,polycis-Polyprenal + NADPH + H+ (R13444, EC 1.3.1.94). Catalysed by 3-oxo-5-alpha-steroid 4-dehydrogenase 3 / polyprenol reductase: SRD5A3.

Interactions and regulation (reference wiring, genes placed by orthology):
  Key: -> activation, -| inhibition, => induced expression, =| repressed expression, --- binding, -+- dissociation, ..> indirect effect, -/- lost interaction, ... state change.
  MAN1B1 is linked to MAN1B1 group (MAN1B1, MAN1A1, MAN1C1, MAN1A2) (relation type not given)
  MAN1B1 group is linked to MGAT1 (relation type not given)

Other genes on the map:
  ST6GAL2 (403122): beta-galactoside alpha-2,6-sialyltransferase 2 [K00779; EC 2.4.3.1]

Modules complete in this genome:
  N-glycan precursor biosynthesis (M00055)
  N-glycosylation by oligosaccharyltransferase (M00072)
  N-glycan biosynthesis, complex type (M00075)
